# Arginine biosynthesis - Paracidovorax avenae
KEGG pathway aaa00220
Organism: Paracidovorax avenae (Prokaryotes > Bacteria > Betaproteobacteria > Paracidovorax)
Genes are placed on KEGG's reference pathway by orthology. The organism may not use every step.
Class: Metabolism > Amino acid metabolism

Ornithine biosynthesis, glutamate => ornithine (module M00028, complete in this genome):
(1) L-Glutamate => N-Acetyl-L-glutamate. Acetyl-CoA + L-Glutamate <=> CoA + N-Acetyl-L-glutamate (R00259, EC 2.3.1.1). Catalysed by glutamate N-acetyltransferase / amino-acid N-acetyltransferase: Acav_3603; amino-acid N-acetyltransferase: Acav_2654; N-acetylglutamate synthase: Acav_3817.
(2) N-Acetyl-L-glutamate => N-Acetyl-L-glutamate 5-phosphate. ATP + N-Acetyl-L-glutamate <=> ADP + N-Acetyl-L-glutamate 5-phosphate (R02649, EC 2.7.2.8). Catalysed by acetylglutamate kinase: Acav_4009.
(3) N-Acetyl-L-glutamate 5-phosphate => N-Acetyl-L-glutamate 5-semialdehyde. N-Acetyl-L-glutamate 5-semialdehyde + Orthophosphate + NADP+ <=> N-Acetyl-L-glutamate 5-phosphate + NADPH + H+ (R03443, EC 1.2.1.38). Catalysed by N-acetyl-gamma-glutamyl-phosphate reductase: Acav_4624.
(4) N-Acetyl-L-glutamate 5-semialdehyde => N-Acetylornithine. N-Acetylornithine + 2-Oxoglutarate <=> N-Acetyl-L-glutamate 5-semialdehyde + L-Glutamate (R02283, EC 2.6.1.11). Catalysed by acetylornithine/N-succinyldiaminopimelate aminotransferase: Acav_1177.
(5) N-Acetylornithine => L-Ornithine. N-Acetylornithine + H2O <=> Acetate + L-Ornithine (R00669, EC 3.5.1.16). Catalysed by acetylornithine deacetylase: Acav_0685. Alternatively: N-Acetylornithine + L-Glutamate <=> L-Ornithine + N-Acetyl-L-glutamate (R02282, EC 2.3.1.35). Catalysed by glutamate N-acetyltransferase / amino-acid N-acetyltransferase: Acav_3603.

Arginine biosynthesis, ornithine => arginine (module M00844, complete in this genome):
(1) Carbamoyl phosphate + L-Ornithine => L-Citrulline. Carbamoyl phosphate + L-Ornithine <=> Orthophosphate + L-Citrulline (R01398, EC 2.1.3.3). Catalysed by ornithine carbamoyltransferase: Acav_1176.
(2) L-Citrulline + L-Aspartate => N-(L-Arginino)succinate. ATP + L-Citrulline + L-Aspartate <=> AMP + Diphosphate + N-(L-Arginino)succinate (R01954, EC 6.3.4.5). Catalysed by argininosuccinate synthase: Acav_1795.
(3) N-(L-Arginino)succinate => L-Arginine + Fumarate. N-(L-Arginino)succinate <=> Fumarate + L-Arginine (R01086, EC 4.3.2.1). Catalysed by argininosuccinate lyase: Acav_2530, Acav_1699, Acav_3216, Acav_3220.

Ornithine-ammonia cycle (module M00978, partly present):
(1) Ammonia => L-Glutamine. ATP + L-Glutamate + Ammonia <=> ADP + Orthophosphate + L-Glutamine (R00253, EC 6.3.1.2). Catalysed by glutamine synthetase: Acav_1481.
(2) L-Glutamine => Carbamoyl phosphate. 2 ATP + L-Glutamine + HCO3- + H2O <=> 2 ADP + Orthophosphate + L-Glutamate + Carbamoyl phosphate (R00575, EC 6.3.5.5). Catalysed by carbamoyl-phosphate synthase large subunit: Acav_2592, Acav_4300; carbamoyl-phosphate synthase small subunit: Acav_2593.
(3) Carbamoyl phosphate => L-Citrulline. Reaction R01398 (Acav_1176), as in step 1 of module M00844.
(4) L-Citrulline => N-(L-Arginino)succinate. Reaction R01954 (Acav_1795), as in step 2 of module M00844.
(5) N-(L-Arginino)succinate => L-Arginine. Reaction R01086 (Acav_2530, Acav_1699, Acav_3216, Acav_3220), as in step 3 of module M00844.
(6) L-Arginine => CO2 + Ammonia. Reaction R13308. No gene is listed for this step.

Further reactions:
  N-Acetyl-L-citrulline => L-Citrulline. N-Acetyl-L-citrulline + H2O <=> Acetate + L-Citrulline (R09107, EC 3.5.1.16). Catalysed by acetylornithine deacetylase: Acav_0685.
  L-Arginine => L-Ornithine + Urea. L-Arginine + H2O <=> L-Ornithine + Urea (R00551, EC 3.5.3.1). Catalysed by arginase: Acav_0153.
  L-Glutamate <=> Ammonia. L-Glutamate + NAD+ + H2O <=> 2-Oxoglutarate + Ammonia + NADH + H+ (R00243, EC 1.4.1.3). Catalysed by glutamate dehydrogenase (NAD(P)+): Acav_0224.
  L-Glutamate <=> Ammonia. L-Glutamate + NADP+ + H2O <=> 2-Oxoglutarate + Ammonia + NADPH + H+ (R00248, EC 1.4.1.3). Catalysed by glutamate dehydrogenase (NAD(P)+): Acav_0224.
  L-Glutamine => Ammonia. L-Glutamine + H2O <=> L-Glutamate + Ammonia (R00256, EC 3.5.1.38, 6.3.5.5). Catalysed by carbamoyl-phosphate synthase large subunit: Acav_2592, Acav_4300; carbamoyl-phosphate synthase small subunit: Acav_2593; glutamin-(asparagin-)ase: Acav_4052.
  Urea => Ammonia + HCO3-. Urea + 2 H2O <=> HCO3- + 2 Ammonia (R13420, EC 3.5.1.5). Catalysed by urease subunit alpha: Acav_3424; urease subunit beta: Acav_3423; urease subunit gamma: Acav_3421.
  2-Oxoglutarate => L-Glutamate. L-Alanine + 2-Oxoglutarate <=> Pyruvate + L-Glutamate (R00258, EC 2.6.1.2). Catalysed by alanine-synthesizing transaminase: Acav_1255.

Compounds on the reference map, across all species:
CO2; Ammonia; L-Glutamate; 2-Oxoglutarate; L-Aspartate; L-Arginine; L-Glutamine; L-Ornithine; Urea; Fumarate; Carbamoyl phosphate; L-Citrulline; N-Acetylornithine; N-Acetyl-L-glutamate; Urea-1-carboxylate; N-Acetyl-L-glutamate 5-semialdehyde; N-(L-Arginino)succinate; N-Acetyl-L-glutamate 5-phosphate; N-Acetyl-L-citrulline; LysW-L-glutamate; LysW-L-glutamyl 5-phosphate; LysW-L-glutamate 5-semialdehyde; LysW-L-ornithine

Modules complete in this genome:
  Ornithine biosynthesis, glutamate => ornithine (M00028)
  Arginine biosynthesis, ornithine => arginine (M00844)

Related pathways:
  Citrate cycle (TCA cycle); Pyrimidine metabolism; Alanine, aspartate and glutamate metabolism; Arginine and proline metabolism; D-Amino acid metabolism; Nitrogen metabolism
